A KEGG organism pathway
Organism: Gordonia otitidis (Prokaryotes > Bacteria > Actinomycetota > Gordonia)
The steps and any description are KEGG's general ones. This genome's genes are matched to them by orthology.

[Reaction sequence 1]
(1) 5-Phospho-alpha-D-ribose 1-diphosphate + L-Glutamine => 5-Phosphoribosylamine. 5-Phosphoribosylamine + Diphosphate + L-Glutamate <=> L-Glutamine + 5-Phospho-alpha-D-ribose 1-diphosphate + H2O (R01072, EC 2.4.2.14). Catalysed by amidophosphoribosyltransferase: purF (LK459_04975).
(2) 5-Phosphoribosylamine => 5'-Phosphoribosylglycinamide. ATP + 5-Phosphoribosylamine + Glycine <=> ADP + Orthophosphate + 5'-Phosphoribosylglycinamide (R04144, EC 6.3.4.13). Catalysed by phosphoribosylamine---glycine ligase: purD (LK459_05545).
(3) 5'-Phosphoribosylglycinamide => 5'-Phosphoribosyl-N-formylglycinamide. 10-Formyltetrahydrofolate + 5'-Phosphoribosylglycinamide <=> Tetrahydrofolate + 5'-Phosphoribosyl-N-formylglycinamide (R04325, EC 2.1.2.2). Catalysed by phosphoribosylglycinamide formyltransferase 1: purN (LK459_03715). Alternatively: Formate + ATP + 5'-Phosphoribosylglycinamide <=> ADP + Orthophosphate + 5'-Phosphoribosyl-N-formylglycinamide (R06974, EC 6.3.1.21). Catalysed by phosphoribosylglycinamide formyltransferase 2: purT (LK459_13370).
(4) 5'-Phosphoribosyl-N-formylglycinamide => 2-(Formamido)-N1-(5'-phosphoribosyl)acetamidine. ATP + 5'-Phosphoribosyl-N-formylglycinamide + L-Glutamine + H2O <=> ADP + Orthophosphate + 2-(Formamido)-N1-(5'-phosphoribosyl)acetamidine + L-Glutamate (R04463, EC 6.3.5.3). Catalysed by phosphoribosylformylglycinamidine synthase subunit PurS: purS (LK459_05480); phosphoribosylformylglycinamidine synthase subunit PurQ / glutaminase: purQ (LK459_05475); phosphoribosylformylglycinamidine synthase subunit PurL: purL (LK459_05005).
(5) 2-(Formamido)-N1-(5'-phosphoribosyl)acetamidine => Aminoimidazole ribotide. ATP + 2-(Formamido)-N1-(5'-phosphoribosyl)acetamidine <=> ADP + Orthophosphate + Aminoimidazole ribotide (R04208, EC 6.3.3.1). Catalysed by phosphoribosylformylglycinamidine cyclo-ligase: purM (LK459_04970).
(6) Aminoimidazole ribotide => 5-Carboxyamino-1-(5-phospho-D-ribosyl)imidazole. ATP + Aminoimidazole ribotide + HCO3- <=> ADP + Orthophosphate + 5-Carboxyamino-1-(5-phospho-D-ribosyl)imidazole (R07404, EC 6.3.4.18). Catalysed by 5-(carboxyamino)imidazole ribonucleotide synthase: LK459_01485.
(7) 5-Carboxyamino-1-(5-phospho-D-ribosyl)imidazole <=> 1-(5-Phospho-D-ribosyl)-5-amino-4-imidazolecarboxylate (R07405, EC 5.4.99.18). Catalysed by 5-(carboxyamino)imidazole ribonucleotide mutase: purE (LK459_01480).
(8) 1-(5-Phospho-D-ribosyl)-5-amino-4-imidazolecarboxylate <=> 1-(5'-Phosphoribosyl)-5-amino-4-(N-succinocarboxamide)-imidazole. ATP + 1-(5-Phospho-D-ribosyl)-5-amino-4-imidazolecarboxylate + L-Aspartate <=> ADP + Orthophosphate + 1-(5'-Phosphoribosyl)-5-amino-4-(N-succinocarboxamide)-imidazole (R04591, EC 6.3.2.6). Catalysed by phosphoribosylaminoimidazole-succinocarboxamide synthase: LK459_05505.
(9) 1-(5'-Phosphoribosyl)-5-amino-4-(N-succinocarboxamide)-imidazole <=> 1-(5'-Phosphoribosyl)-5-amino-4-imidazolecarboxamide. 1-(5'-Phosphoribosyl)-5-amino-4-(N-succinocarboxamide)-imidazole <=> Fumarate + 1-(5'-Phosphoribosyl)-5-amino-4-imidazolecarboxamide (R04559, EC 4.3.2.2). Catalysed by adenylosuccinate lyase: purB (LK459_05515).
(10) 1-(5'-Phosphoribosyl)-5-amino-4-imidazolecarboxamide => 1-(5'-Phosphoribosyl)-5-formamido-4-imidazolecarboxamide. 10-Formyltetrahydrofolate + 1-(5'-Phosphoribosyl)-5-amino-4-imidazolecarboxamide <=> Tetrahydrofolate + 1-(5'-Phosphoribosyl)-5-formamido-4-imidazolecarboxamide (R04560, EC 2.1.2.3). Catalysed by phosphoribosylaminoimidazolecarboxamide formyltransferase / IMP cyclohydrolase: purH (LK459_03710).
(11) 1-(5'-Phosphoribosyl)-5-formamido-4-imidazolecarboxamide <=> IMP. IMP + H2O <=> 1-(5'-Phosphoribosyl)-5-formamido-4-imidazolecarboxamide (R01127, EC 3.5.4.10). Catalysed by phosphoribosylaminoimidazolecarboxamide formyltransferase / IMP cyclohydrolase: purH.

[Reaction sequence 2]
(1) IMP => Xanthosine 5'-phosphate. IMP + NAD+ + H2O <=> Xanthosine 5'-phosphate + NADH + H+ (R01130, EC 1.1.1.205). Catalysed by IMP dehydrogenase: LK459_02090, guaB (LK459_02095).
(2) Xanthosine 5'-phosphate => GMP. ATP + Xanthosine 5'-phosphate + Ammonia <=> AMP + Diphosphate + GMP (R01230, EC 6.3.5.2). Catalysed by GMP synthase (glutamine-hydrolysing): guaA (LK459_02060). Alternatively: ATP + Xanthosine 5'-phosphate + L-Glutamine + H2O <=> AMP + Diphosphate + GMP + L-Glutamate (R01231, EC 6.3.5.2). Catalysed by GMP synthase (glutamine-hydrolysing): guaA.
(3) GMP <=> GDP. ATP + GMP <=> ADP + GDP (R00332, EC 2.7.4.8). Catalysed by guanylate kinase: gmk (LK459_22145).
(4) GDP <=> GTP. ATP + GDP <=> ADP + GTP (R00330, EC 2.7.4.6). Catalysed by nucleoside-diphosphate kinase: ndk (LK459_00445).

[Reaction sequence 3]
(1) IMP => N6-(1,2-Dicarboxyethyl)-AMP. GTP + IMP + L-Aspartate <=> GDP + Orthophosphate + N6-(1,2-Dicarboxyethyl)-AMP (R01135, EC 6.3.4.4). Catalysed by adenylosuccinate synthase: LK459_13335.
(2) N6-(1,2-Dicarboxyethyl)-AMP => AMP. N6-(1,2-Dicarboxyethyl)-AMP <=> Fumarate + AMP (R01083, EC 4.3.2.2). Catalysed by adenylosuccinate lyase: purB.
(3) AMP <=> ADP. ATP + AMP <=> 2 ADP (R00127, EC 2.7.4.3). Catalysed by adenylate kinase: LK459_16285.
(4) ADP <=> ATP. ATP + NDP <=> ADP + Nucleoside triphosphate (R00331, EC 2.7.4.6). Catalysed by nucleoside-diphosphate kinase: ndk.

[Reaction sequence 4]
(1) ADP => dADP. dADP + Thioredoxin disulfide + H2O <=> Thioredoxin + ADP (R02017, EC 1.17.4.1). Catalysed by ribonucleoside-diphosphate reductase alpha chain: nrdE (LK459_17945); ribonucleoside-diphosphate reductase beta chain: LK459_10890, nrdF (LK459_17950).
(2) dADP <=> dATP. ATP + dADP <=> ADP + dATP (R01137, EC 2.7.4.6). Catalysed by nucleoside-diphosphate kinase: ndk.
(3) New starting compound: GDP => dGDP. dGDP + Thioredoxin disulfide + H2O <=> GDP + Thioredoxin (R02019, EC 1.17.4.1). Catalysed by ribonucleoside-diphosphate reductase alpha chain: nrdE; ribonucleoside-diphosphate reductase beta chain: LK459_10890, nrdF.
(4) dGDP <=> dGTP. ATP + dGDP <=> ADP + dGTP (R01857, EC 2.7.4.6). Catalysed by nucleoside-diphosphate kinase: ndk.
(5) New starting compound: CDP => dCDP. dCDP + Thioredoxin disulfide + H2O <=> Thioredoxin + CDP (R02024, EC 1.17.4.1). Catalysed by ribonucleoside-diphosphate reductase alpha chain: nrdE; ribonucleoside-diphosphate reductase beta chain: LK459_10890, nrdF.
(6) dCDP => dCTP. ATP + dCDP <=> ADP + dCTP (R02326, EC 2.7.4.6). Catalysed by nucleoside-diphosphate kinase: ndk.
(7) New starting compound: UDP => dUDP. dUDP + Thioredoxin disulfide + H2O <=> Thioredoxin + UDP (R02018, EC 1.17.4.1). Catalysed by ribonucleoside-diphosphate reductase alpha chain: nrdE; ribonucleoside-diphosphate reductase beta chain: LK459_10890, nrdF.
(8) dUDP => dUTP. ATP + dUDP <=> ADP + dUTP (R02331, EC 2.7.4.6). Catalysed by nucleoside-diphosphate kinase: ndk.

[Reaction sequence 5 (genes listed for only part of it)]
(1) Xanthine => Urate. Reaction R02103 or R02107. No gene is listed for this step.
(2) Urate => 5-Hydroxyisourate. Urate + NADH + H+ + Oxygen <=> 5-Hydroxyisourate + NAD+ + H2O (R09514, EC 1.14.13.113). Catalysed by FAD-dependent urate hydroxylase: hpxO (LK459_17920).
(3) 5-Hydroxyisourate => 5-Hydroxy-2-oxo-4-ureido-2,5-dihydro-1H-imidazole-5-carboxylate. 5-Hydroxyisourate + H2O <=> 5-Hydroxy-2-oxo-4-ureido-2,5-dihydro-1H-imidazole-5-carboxylate (R06601, EC 3.5.2.17). Catalysed by 5-hydroxyisourate hydrolase: uraH (LK459_01575).
(4) 5-Hydroxy-2-oxo-4-ureido-2,5-dihydro-1H-imidazole-5-carboxylate => (S)-Allantoin. 5-Hydroxy-2-oxo-4-ureido-2,5-dihydro-1H-imidazole-5-carboxylate <=> (S)-Allantoin + CO2 (R06604, EC 4.1.1.97). Catalysed by 2-oxo-4-hydroxy-4-carboxy-5-ureidoimidazoline decarboxylase: uraD (LK459_01570).
(5) (S)-Allantoin <=> Allantoate. (S)-Allantoin + H2O <=> Allantoate (R02425, EC 3.5.2.5). Catalysed by allantoinase: puuE (LK459_00170).
(6) Allantoate <=> Urea. Allantoate + H2O <=> (S)-Ureidoglycolate + Urea (R02422, EC 3.5.3.4). Catalysed by allantoicase: alc (LK459_13465).

[Reaction sequence 6 (genes listed for only part of it)]
(1) AMP => IMP. Reaction R00181. No gene is listed for this step.
(2) IMP => Inosine. IMP + H2O <=> Inosine + Orthophosphate (R01126, EC 3.1.3.5). Catalysed by 5'-nucleotidase: LK459_06345; 5'/3'-nucleotidase: LK459_08985.
(3) From the substrate of step 1: AMP => Adenosine. AMP + H2O <=> Adenosine + Orthophosphate (R00183, EC 3.1.3.5). Catalysed by 5'-nucleotidase: LK459_06345; 5'/3'-nucleotidase: LK459_08985.
(4) Adenosine => Inosine. Adenosine + H2O <=> Inosine + Ammonia (R01560, EC 3.5.4.4). Catalysed by adenosine deaminase: LK459_01785; purine-nucleoside/S-methyl-5'-thioadenosine phosphorylase / adenosine deaminase: pgeF (LK459_19450).
(5) Inosine <=> Hypoxanthine. Inosine + Orthophosphate <=> Hypoxanthine + alpha-D-Ribose 1-phosphate (R01863, EC 2.4.2.1). Catalysed by purine-nucleoside phosphorylase: LK459_01745; purine-nucleoside/S-methyl-5'-thioadenosine phosphorylase / adenosine deaminase: pgeF.
(6) Hypoxanthine => Xanthine. Reaction R01768 or R01769. No gene is listed for this step.
(7) Xanthine => Urate. Reaction R02103 or R02107. No gene is listed for this step.

[Reaction sequence 7 (genes listed for only part of it)]
(1) GMP => Guanosine. GMP + H2O <=> Guanosine + Orthophosphate (R01227, EC 3.1.3.5). Catalysed by 5'-nucleotidase: LK459_06345; 5'/3'-nucleotidase: LK459_08985.
(2) Guanosine <=> Guanine. Guanosine + Orthophosphate <=> Guanine + alpha-D-Ribose 1-phosphate (R02147, EC 2.4.2.1). Catalysed by purine-nucleoside phosphorylase: LK459_01745; purine-nucleoside/S-methyl-5'-thioadenosine phosphorylase / adenosine deaminase: pgeF.
(3) Guanine => Xanthine. Guanine + H2O <=> Xanthine + Ammonia (R01676, EC 3.5.4.3). Catalysed by guanine deaminase: LK459_11285.
(4) Xanthine => Urate. Reaction R02103 or R02107. No gene is listed for this step.

[Further reactions]
* D-Ribose 5-phosphate => 5-Phospho-alpha-D-ribose 1-diphosphate. ATP + D-Ribose 5-phosphate <=> AMP + 5-Phospho-alpha-D-ribose 1-diphosphate (R01049, EC 2.7.6.1). Catalysed by ribose-phosphate pyrophosphokinase: LK459_03180.
* 1-(5'-Phosphoribosyl)-5-amino-4-imidazolecarboxamide <=> 5-Amino-4-imidazolecarboxyamide. 1-(5'-Phosphoribosyl)-5-amino-4-imidazolecarboxamide + Diphosphate <=> 5-Amino-4-imidazolecarboxyamide + 5-Phospho-alpha-D-ribose 1-diphosphate (R04378, EC 2.4.2.7). Catalysed by adenine phosphoribosyltransferase: LK459_22350.
* Adenine => Hypoxanthine. Adenine + H2O <=> Hypoxanthine + Ammonia (R01244, EC 3.5.4.2). Catalysed by adenine deaminase: LK459_08950.
* Hypoxanthine => IMP. IMP + Diphosphate <=> Hypoxanthine + 5-Phospho-alpha-D-ribose 1-diphosphate (R01132, EC 2.4.2.8). Catalysed by hypoxanthine phosphoribosyltransferase: hpt (LK459_13540).
* Adenine <=> Deoxyadenosine. Deoxyadenosine + Orthophosphate <=> Adenine + 2-Deoxy-D-ribose 1-phosphate (R02557, EC 2.4.2.1). Catalysed by purine-nucleoside phosphorylase: LK459_01745.
* dAMP <=> dADP. ATP + dAMP <=> ADP + dADP (R01547, EC 2.7.4.3). Catalysed by adenylate kinase: LK459_16285.
* dAMP <=> Deoxyadenosine. dAMP + H2O <=> Deoxyadenosine + Orthophosphate (R02088, EC 3.1.3.5). Catalysed by 5'-nucleotidase: LK459_06345; 5'/3'-nucleotidase: LK459_08985.
* Deoxyadenosine => Deoxyinosine. Deoxyadenosine + H2O <=> Deoxyinosine + Ammonia (R02556, EC 3.5.4.4). Catalysed by adenosine deaminase: LK459_01785.
* Deoxyinosine <=> Hypoxanthine. Deoxyinosine + Orthophosphate <=> Hypoxanthine + 2-Deoxy-D-ribose 1-phosphate (R02748, EC 2.4.2.1). Catalysed by purine-nucleoside phosphorylase: LK459_01745.
* AMP <=> Adenine. AMP + Diphosphate <=> Adenine + 5-Phospho-alpha-D-ribose 1-diphosphate (R00190, EC 2.4.2.7). Catalysed by adenine phosphoribosyltransferase: LK459_22350.
* Inosine => Hypoxanthine. Inosine + H2O <=> Hypoxanthine + D-Ribose (R01770, EC 3.2.2.1). Catalysed by purine nucleosidase: LK459_21650.
* Adenosine <=> AMP. ATP + Adenosine <=> ADP + AMP (R00185, EC 2.7.1.20). Catalysed by adenosine kinase: LK459_19195.
* Adenosine => Adenine. Adenosine + H2O <=> Adenine + D-Ribose (R01245, EC 3.2.2.1). Catalysed by purine nucleosidase: LK459_21650.
* Adenosine <=> Adenine. Adenosine + Orthophosphate <=> Adenine + alpha-D-Ribose 1-phosphate (R01561, EC 2.4.2.1). Catalysed by purine-nucleoside phosphorylase: LK459_01745; purine-nucleoside/S-methyl-5'-thioadenosine phosphorylase / adenosine deaminase: pgeF.
* Xanthine => Xanthosine 5'-phosphate. Xanthosine 5'-phosphate + Diphosphate <=> Xanthine + 5-Phospho-alpha-D-ribose 1-diphosphate (R02142, EC 2.4.2.8). Catalysed by hypoxanthine phosphoribosyltransferase: hpt.
* Xanthosine 5'-phosphate => Xanthosine. Xanthosine 5'-phosphate + H2O <=> Xanthosine + Orthophosphate (R02719, EC 3.1.3.5). Catalysed by 5'-nucleotidase: LK459_06345; 5'/3'-nucleotidase: LK459_08985.
* Xanthosine => Xanthine. Xanthosine + H2O <=> Xanthine + D-Ribose (R02143, EC 3.2.2.1). Catalysed by purine nucleosidase: LK459_21650.
* Xanthosine <=> Xanthine. Xanthosine + Orthophosphate <=> Xanthine + alpha-D-Ribose 1-phosphate (R02297, EC 2.4.2.1). Catalysed by purine-nucleoside phosphorylase: LK459_01745.
* (S)-Allantoin <=> (R)(-)-Allantoin (R03925, EC 5.1.99.3). Catalysed by allantoin racemase: LK459_15500, LK459_15880.
* Urea => HCO3- + Ammonia. Urea + 2 H2O <=> HCO3- + 2 Ammonia (R13420, EC 3.5.1.5). Catalysed by urease subunit alpha: LK459_20560; urease subunit beta: LK459_20555; urease subunit gamma: LK459_20550.
* ADP => P1,P4-Bis(5'-adenosyl)tetraphosphate. ADP + ATP <=> Orthophosphate + P1,P4-Bis(5'-adenosyl)tetraphosphate (R00126, EC 2.7.7.53). Catalysed by ATP adenylyltransferase: LK459_22450.
* ATP => AMP. ATP + H2O <=> AMP + Diphosphate (R00087, EC 3.6.1.9). Catalysed by nucleoside triphosphate diphosphatase: LK459_03015.
* ATP => 3',5'-Cyclic AMP. ATP <=> 3',5'-Cyclic AMP + Diphosphate (R00089, EC 4.6.1.1). Catalysed by adenylate cyclase: LK459_04565, LK459_06580, LK459_09520, LK459_10860.
* 3',5'-Cyclic AMP => AMP. 3',5'-Cyclic AMP + H2O <=> AMP (R00191, EC 3.1.4.53). Catalysed by 3',5'-cyclic-AMP phosphodiesterase: LK459_10690.
* GMP => IMP. IMP + Ammonia + NADP+ <=> GMP + NADPH + H+ (R01134, EC 1.7.1.7). Catalysed by GMP reductase: LK459_20510.
* Guanosine => Guanine. Guanosine + H2O <=> Guanine + D-Ribose (R01677, EC 3.2.2.1). Catalysed by purine nucleosidase: LK459_21650.
* Guanine => GMP. GMP + Diphosphate <=> Guanine + 5-Phospho-alpha-D-ribose 1-diphosphate (R01229, EC 2.4.2.8). Catalysed by hypoxanthine phosphoribosyltransferase: hpt.
* dGTP => dGMP. dGTP + H2O <=> dGMP + Diphosphate (R01855, EC 3.6.1.-). Catalysed by XTP/dITP diphosphohydrolase: rdgB (LK459_00830).
* dGMP <=> Deoxyguanosine. dGMP + H2O <=> Deoxyguanosine + Orthophosphate (R01968, EC 3.1.3.5). Catalysed by 5'-nucleotidase: LK459_06345; 5'/3'-nucleotidase: LK459_08985.
* dGMP <=> dGDP. ATP + dGMP <=> ADP + dGDP (R02090, EC 2.7.4.8). Catalysed by guanylate kinase: gmk.
* N6-Succino-2-amino-2'-deoxyadenylate => dZMP. N6-Succino-2-amino-2'-deoxyadenylate <=> dZMP + Fumarate (R12851, EC 4.3.2.2). Catalysed by adenylosuccinate lyase: purB.
* dZMP => dZDP. dZMP + ATP <=> dZDP + ADP (R12852, EC 2.7.4.8). Catalysed by guanylate kinase: gmk.
* dZDP => dZTP. dZDP + ATP <=> dZTP + ADP (R12853, EC 2.7.4.6). Catalysed by nucleoside-diphosphate kinase: ndk.
* Deoxyguanosine <=> Guanine. Deoxyguanosine + Orthophosphate <=> Guanine + 2-Deoxy-D-ribose 1-phosphate (R01969, EC 2.4.2.1). Catalysed by purine-nucleoside phosphorylase: LK459_01745.
* dGTP => Deoxyguanosine. dGTP + H2O <=> Deoxyguanosine + Triphosphate (R01856, EC 3.1.5.1). Catalysed by dGTPase: LK459_18710.
* GTP => GMP. GTP + H2O <=> GMP + Diphosphate (R00426, EC 3.6.1.9). Catalysed by nucleoside triphosphate diphosphatase: LK459_03015.
* GTP => Guanosine 3'-diphosphate 5'-triphosphate. ATP + GTP <=> AMP + Guanosine 3'-diphosphate 5'-triphosphate (R00429, EC 2.7.6.5). Catalysed by GTP diphosphokinase / guanosine-3',5'-bis(diphosphate) 3'-diphosphatase: LK459_22345.
* Guanosine 3'-diphosphate 5'-triphosphate <=> Guanosine 3',5'-bis(diphosphate). Guanosine 3'-diphosphate 5'-triphosphate + H2O <=> Guanosine 3',5'-bis(diphosphate) + Orthophosphate (R03409, EC 3.6.1.11, 3.6.1.40). Catalysed by exopolyphosphatase / guanosine-5'-triphosphate,3'-diphosphate pyrophosphatase: LK459_02955, LK459_14155.
* Guanosine 3',5'-bis(diphosphate) <=> GDP. Guanosine 3',5'-bis(diphosphate) + H2O <=> GDP + Diphosphate (R00336, EC 3.1.7.2). Catalysed by GTP diphosphokinase / guanosine-3',5'-bis(diphosphate) 3'-diphosphatase: LK459_22345.
* GTP => 3',5'-Cyclic GMP. GTP <=> 3',5'-Cyclic GMP + Diphosphate (R00434, EC 4.6.1.1). Catalysed by adenylate cyclase: LK459_04565, LK459_06580, LK459_09520, LK459_10860.
* IDP <=> ITP. ATP + IDP <=> ADP + ITP (R00722, EC 2.7.4.6). Catalysed by nucleoside-diphosphate kinase: ndk.
* ITP => IMP. ITP + H2O <=> IMP + Diphosphate (R00720, EC 3.6.1.66). Catalysed by XTP/dITP diphosphohydrolase: rdgB; nucleoside triphosphate diphosphatase: LK459_03015.
* alpha-D-Ribose 1-phosphate <=> D-Ribose 5-phosphate (R01057, EC 5.4.2.2). Catalysed by phosphoglucomutase: pgm (LK459_17155).
* XTP => Xanthosine 5'-phosphate. XTP + H2O <=> Xanthosine 5'-phosphate + Diphosphate (R02720, EC 3.6.1.66). Catalysed by XTP/dITP diphosphohydrolase: rdgB.
* dIDP <=> dITP. ATP + dIDP <=> ADP + dITP (R03530, EC 2.7.4.6). Catalysed by nucleoside-diphosphate kinase: ndk.
* dITP => 2'-Deoxyinosine 5'-phosphate. dITP + H2O <=> 2'-Deoxyinosine 5'-phosphate + Diphosphate (R03531, EC 3.6.1.66). Catalysed by XTP/dITP diphosphohydrolase: rdgB.
* 3'-AMP => Adenosine. 3'-AMP + H2O <=> Adenosine + Orthophosphate (R01562, EC 3.1.3.6). Catalysed by 5'/3'-nucleotidase: LK459_08985.
* Guanosine 3'-phosphate => Guanosine. Guanosine 3'-phosphate + H2O <=> Guanosine + Orthophosphate (R02148, EC 3.1.3.6). Catalysed by 5'/3'-nucleotidase: LK459_08985.
* Sulfate => Adenylyl sulfate. ATP + Sulfate <=> Diphosphate + Adenylyl sulfate (R00529, EC 2.7.7.4). Catalysed by bifunctional enzyme CysN/CysC: cysC (LK459_02995); sulfate adenylyltransferase subunit 1: LK459_18570; sulfate adenylyltransferase subunit 2: LK459_03000, LK459_18575.
* Adenylyl sulfate => 3'-Phosphoadenylyl sulfate. ATP + Adenylyl sulfate <=> ADP + 3'-Phosphoadenylyl sulfate (R00509, EC 2.7.1.25). Catalysed by bifunctional enzyme CysN/CysC: cysC.
* Adenylyl sulfate => P1,P4-Bis(5'-adenosyl)tetraphosphate. Adenylyl sulfate + ATP <=> Sulfate + P1,P4-Bis(5'-adenosyl)tetraphosphate (R01618, EC 2.7.7.53). Catalysed by ATP adenylyltransferase: LK459_22450.

[Other genes on the map]
* LK459_13355: adenylate/guanylate cyclase domain-containing protein

This pathway is Purine metabolism - Gordonia otitidis.
KEGG pathway goi00230
Class: Metabolism > Nucleotide metabolism

[Modules complete in this genome]
* De novo purine biosynthesis, PRPP + glutamine => IMP (M00048)
* Adenine ribonucleotide biosynthesis, IMP => ADP,ATP (M00049)
* Guanine ribonucleotide biosynthesis, IMP => GDP,GTP (M00050)
* Deoxyribonucleotide biosynthesis, ADP/GDP/CDP/UDP => dATP/dGTP/dCTP/dUTP (M00053)
* PRPP biosynthesis, ribose-5P => PRPP (M00005)
